One subsystem of AGORA2 Bacillus altitudinis 41KF2b, a genome-scale metabolic model of Bacillus altitudinis 41KF2b, version 2.01: 9 reactions and 12 genes.

1. Acetyl Coenzyme A C-Acetyltransferase, EC 2.3.1.9
   2 Acetyl-CoA <=> Acetoacetyl-CoA + CoA  (cytosol)
   Genes: g.239788.CDS.1937 or (g.239788.CDS.1205 or g.239788.CDS.1207) or (g.239788.CDS.1205 or g.239788.CDS.1207)

2. anthranilate synthase, EC 4.1.3.27
   chorismate + L-glutamine => anthranilate + L-glutamate + H+ + Pyruvate  (cytosol)
   Genes: (g.239788.CDS.3383 and g.239788.CDS.2336) or g.239788.CDS.2680

3. anthranilate phosphoribosyltransferase, EC 2.4.2.18
   anthranilate + 5-Phospho-alpha-D-ribose 1-diphosphate => Diphosphate + N-(5-Phospho-D-ribosyl)anthranilate  (cytosol)
   Genes: g.239788.CDS.2225

4. phosphoribosylanthranilate isomerase, EC 5.3.1.24
   N-(5-Phospho-D-ribosyl)anthranilate <=> 1-(2-Carboxyphenylamino)-1-deoxy-D-ribulose 5-phosphate  (cytosol)
   Genes: g.239788.CDS.2015

5. indole-3-glycerol-phosphate synthase, EC 4.1.1.48
   1-(2-Carboxyphenylamino)-1-deoxy-D-ribulose 5-phosphate + H+ => C-(3-Indolyl)-glycerol 3-phosphate + CO2 + H2O  (cytosol)
   Genes: g.239788.CDS.2337

6. tryptophan synthase (indoleglycerol phosphate), EC 4.2.1.20
   C-(3-Indolyl)-glycerol 3-phosphate + L-serine => Glyceraldehyde 3-phosphate + H2O + L-tryptophan  (cytosol)
   Genes: (g.239788.CDS.2159 and g.239788.CDS.2782) or g.239788.CDS.1025

7. tryptophan synthase (indoleglycerol phosphate), EC 4.1.2.8, 4.2.1.20
   C-(3-Indolyl)-glycerol 3-phosphate => Glyceraldehyde 3-phosphate + Indole  (cytosol)
   Genes: (g.239788.CDS.2159 and g.239788.CDS.2782) or g.239788.CDS.1025

8. tryptophan synthase (indole), EC 4.2.1.122, 4.2.1.20
   Indole + L-serine => H2O + L-tryptophan  (cytosol)
   Genes: (g.239788.CDS.2782 and g.239788.CDS.2159) or g.239788.CDS.1025

9. anthranilate synthase 2, EC 4.1.3.27
   chorismate + Ammonium => anthranilate + H2O + H+ + Pyruvate  (cytosol)
   Genes: (g.239788.CDS.3383 and g.239788.CDS.2336) or g.239788.CDS.2680

Subsystem: Tryptophan metabolism